Malonyl-CoA biosynthesis in Devosia riboflavina

Class: Lipid metabolism. Proteins placed by automatic annotation (unreviewed entries).

Sub-pathway: malonyl-CoA from acetyl-CoA
Step 1 of 1: biotin carboxylase (EC 6.3.4.14). Genes: JP75_07260 (A0A087M4N9)
  N(6)-biotinyl-L-lysyl-[protein] + hydrogencarbonate + ATP = N(6)-carboxybiotinyl-L-lysyl-[protein] + ADP + phosphate + H(+) [RHEA:13501]
Step 1 of 1: acetyl-CoA carboxytransferase (EC 2.1.3.15). Genes: accA (JP75_22050, A0A087LXA6), accD (JP75_15590, A0A087M0G3)
  N(6)-carboxybiotinyl-L-lysyl-[protein] + acetyl-CoA = N(6)-biotinyl-L-lysyl-[protein] + malonyl-CoA [RHEA:54728]
